L-methionine degradation II in Minicystis rosea
Subsystem of Minicystis-rosea (paromita98/RECONSTRUCTION-OF-GENOME-SCALE-METABOLIC-MODEL), a genome-scale metabolic model of Minicystis rosea. It holds 4 reactions and 5 genes.

1. L-methionine methanethiol-lyase (deaminating;2-oxobutanoate-forming) (rxn00456_c0), EC 4.4.1.11
   H2O + L-Methionine → NH3 + MTTL + 2-Oxobutyrate  (cytosol)
   Genes: NZ_CP016211_1_13110955_13112082 or NZ_CP016211_1_5854424_5853300 or NZ_CP016211_1_9804718_9805869

2. Selenomethionine methanethiol-lyase (deaminating) (rxn03263_c0), EC 4.4.1.1, 4.2.1.15
   H2O + Selenomethionine ⇌ NH3 + 2-Oxobutyrate + Methaneselenol  (cytosol)
   Genes: NZ_CP016211_1_13110955_13112073 or NZ_CP016211_1_5854424_5853300 or NZ_CP016211_1_9804865_9805869

3. L-methionine methanethiol-lyase (rxn14359_c0), EC 4.4.1.11
   L-Methionine ⇌ MTTL + 2-Aminobut-2-enoate  (cytosol)
   Genes: NZ_CP016211_1_13110955_13112082 or NZ_CP016211_1_5854424_5853300 or NZ_CP016211_1_9804718_9805869

4. 2-Aminobut-2-enoate aminohydrolase (spontaneous) (rxn14167_c0), EC 4.4.1.1, 4.2.1.15
   H2O + 2-Aminobut-2-enoate → NH3 + 2-Oxobutyrate  (cytosol)
   Genes: NZ_CP016211_1_13110955_13112073 or NZ_CP016211_1_5854424_5853300 or NZ_CP016211_1_9804865_9805869